Coenzyme F0 biosynthesis in Steroidobacter agaridevorans

Class: Cofactor biosynthesis. Proteins placed by automatic annotation (unreviewed entries).

Member: 5-amino-6-(D-ribitylamino)uracil--L-tyrosine 4-hydroxyphenyl transferase (EC 2.5.1.147); 7,8-didemethyl-8-hydroxy-5-deazariboflavin synthase (EC 4.3.1.32). Genes: fbiC (GCM10011487_17890, A0A829Y8Z9)
  5-amino-6-(D-ribitylamino)uracil + L-tyrosine + S-adenosyl-L-methionine = 5-amino-5-(4-hydroxybenzyl)-6-(D-ribitylimino)-5,6-dihydrouracil + 2-iminoacetate + 5'-deoxyadenosine + L-methionine + H(+) [RHEA:55200]
  5-amino-5-(4-hydroxybenzyl)-6-(D-ribitylimino)-5,6-dihydrouracil + S-adenosyl-L-methionine = 7,8-didemethyl-8-hydroxy-5-deazariboflavin + 5'-deoxyadenosine + L-methionine + NH4(+) + H(+) [RHEA:55204]
